S-adenosyl-L-methionine biosynthesis in Advenella mimigardefordensis DPN7

Class: Amino-acid biosynthesis. Proteins placed by automatic annotation (unreviewed entries).

Sub-pathway: S-adenosyl-L-methionine from L-methionine
Step 1 of 1: methionine adenosyltransferase (EC 2.5.1.6). Genes: metK (MIM_c05180, W0P6X4)
  L-methionine + ATP + H2O = S-adenosyl-L-methionine + phosphate + diphosphate [RHEA:21080]
